Ergothioneine biosynthesis in Actinomadura pelletieri DSM 43383

Class: Amino-acid biosynthesis. Proteins placed by automatic annotation (unreviewed entries).

Member: glutamate--cysteine ligase (EC 6.3.2.2). Genes: egtA (BZB76_4472, A0A495QHM5)
  L-cysteine + L-glutamate + ATP = gamma-L-glutamyl-L-cysteine + ADP + phosphate + H(+) [RHEA:13285]
Member: L-histidine N(alpha)-methyltransferase (EC 2.1.1.44). Genes: egtD (BZB76_4469, A0A495QHN7)
  L-histidine + 3 S-adenosyl-L-methionine = hercynine + 3 S-adenosyl-L-homocysteine + 3 H(+) [RHEA:38471]
Member: gamma-glutamyl hercynylcysteine S-oxide synthase (EC 1.14.99.50). Genes: egtB (BZB76_4471, A0A495QI35)
  gamma-L-glutamyl-L-cysteine + hercynine + O2 = gamma-L-glutamyl-hercynylcysteine S-oxide + H2O [RHEA:42672]
Member: gamma-glutamyl hercynylcysteine S-oxide hydrolase (EC 3.5.1.118). Genes: egtC (BZB76_4470, A0A495QHP5)
  gamma-L-glutamyl-hercynylcysteine S-oxide + H2O = S-(hercyn-2-yl)-L-cysteine S-oxide + L-glutamate [RHEA:42684]
